# Lipid metabolism > glycerolipid biosynthesis > triacylglycerol > phospholipid:diacylglycerol acyltransferase activities

Organism: Asparagus officinalis
Source: MapMan bin assignment (PLAZA 5.0)

Lipid metabolism > glycerolipid biosynthesis > triacylglycerol > phospholipid:diacylglycerol acyltransferase activities > phospholipid:diacylglycerol acyltransferase (PDAT) (2):
evm.TU.AsparagusV1_06.465.V1.1, evm.TU.AsparagusV1_08.2121.V1.1

Identifier: 5.2.3.2
Parent bin: Lipid metabolism > glycerolipid biosynthesis > triacylglycerol
Child terms with annotated genes: Lipid metabolism > glycerolipid biosynthesis > triacylglycerol > phospholipid:diacylglycerol acyltransferase activities > phospholipid:diacylglycerol acyltransferase (PDAT) (2)
